EMBL GEMs Streptomyces avermitilis MA 4680 NBRC 14893: Reactions with no subsystem
Organism: Streptomyces avermitilis MA 4680 NBRC 14893
22 reactions and 15 genes.

1. Arsenate reductase (thioredoxin) (ASR2), EC 1.20.4.4
   Arsenate + Reduced thioredoxin => Arsenite + H2O + Oxidized thioredoxin  (cytosol)
   Genes: WP_010985186.1

2. Cystathionine b synthase (CYSTS_2)
   L-Homocysteine + L-Serine => H2O + L Cystathionine  (cytosol)
   Genes: WP_010987017.1

3. Cystathionine g lyase (CYSTGL_1)
   H2O + L Cystathionine => 2-Oxobutanoate + L-Cysteine + Ammonium  (cytosol)
   Genes: WP_010988457.1

4. SCYSSL (SCYSSL_1)
   2 Reduced glutathione + S-Sulfo-L-cysteine <=> L-Cysteine + Oxidized glutathione + H+ + Sulfite  (cytosol)

5. Biomass reaction (Growth)
   0.000215957 10-Formyltetrahydrofolate + 0.497466 L-Alanine + 0.000215957 S-Adenosyl-L-methionine + 0.286451 L-Arginine + 0.233442 L-Asparagine + 0.233442 L-Aspartate + 52.4155 ATP + 0.00504062 Calcium + 0.00504062 Chloride + 0.000557809 CoA + 9.68419e-05 Co2+ + 0.129292 CTP + 0.000686609 Cu2+ + 0.0886878 L-Cysteine + 0.0253397 DATP + 0.0261638 DCTP + 0.0261638 DGTP + 0.0253397 DTTP + 0.000215957 FAD + 0.00650293 Fe2+ + 0.00756142 Fe3+ + 0.254849 L-Glutamine + 0.254849 L-Glutamate + 0.59329 Glycine + 0.208303 GTP + 47.0666 H2O + 0.0917461 L-Histidine + 0.281354 L-Isoleucine + 0.189029 Potassium + 0.436303 L-Leucine + 0.332324 L-Lysine + 0.148832 L-Methionine + 0.00840103 Magnesium + 0.000215957 5,10-Methylenetetrahydrofolate + 0.000669178 Mn2+ + 9.68419e-05 Menaquinol 8 + 0.00177318 NAD+ + 0.000432883 NADP+ + 0.179414 L-Phenylalanine + 0.214074 L-Proline + 0.000215957 Pyridoxal 5'-phosphate + 0.000215957 Riboflavin + 0.208977 L-Serine + 0.004201 Sulfate + 0.000215957 5,6,7,8-Tetrahydrofolate + 0.000215957 Thiamine diphosphate + 0.245675 L-Threonine + 0.0550478 L-Tryptophan + 0.133541 L-Tyrosine + 0.0968419 Undecaprenyl-diphospho-N-acetylmuramoyl-(N-acetylglucosamine)-L-ala-D-glu-meso-2,6-diaminopimeloyl-D-ala-D-ala + 0.139553 UTP + 0.409798 L-Valine + 0.000330231 Zinc => 52.2462 ADP + 52.2462 H+ + 52.242 Phosphate + 0.749462 Diphosphate  (cytosol)

6. 3 hydroxyacyl CoA dehydratase  3 hydroxydodecanoyl CoA (ECOAH5_2)
   (S)-3-Hydroxydodecanoyl-CoA <=> H2O + Trans Dodec 2 enoyl CoA  (cytosol)
   Genes: WP_010984757.1 or WP_010987828.1

7. NAD(P)H-flavin oxidoreductase (FLDO), EC 1.5.1.39
   Reduced FMN + NADP+ => FMN + H+ + NADPH  (cytosol)
   Genes: WP_010985244.1

8. 3 hydroxyacyl CoA dehydrogenase  acetoacetyl CoA (HACD1_2)
   Acetoacetyl-CoA + H+ + NADH <=> NAD+ + S 3 Hydroxybutyryl CoA  (cytosol)
   Genes: WP_010983348.1

9. 3 hydroxyacyl CoA dehydratase  3 hydroxybutanoyl CoA (ECOAH1_2)
   S 3 Hydroxybutyryl CoA <=> Crotonoyl-CoA + H2O  (cytosol)
   Genes: WP_010984757.1 or WP_010987828.1

10. Acetohydroxy acid isomeroreductase (KARA1i), EC 1.1.1.86
   (S)-2-Acetolactate + H+ + NADPH => (R)-2,3-Dihydroxy-3-methylbutanoate + NADP+  (cytosol)
   Genes: WP_010984163.1

11. 3-ketoacyl-CoA thiolase (KAT2), EC 2.3.1.9
   3-Oxohexanoyl-CoA + CoA => Acetyl-CoA + Butanoyl-CoA  (cytosol)
   Genes: WP_010987244.1 or WP_010987600.1

12. Hydroxymethylglutaryl CoA synthase (ir) (HMGCOASi), EC 2.3.3.10
   Acetoacetyl-CoA + Acetyl-CoA + H2O => CoA + H+ + Hydroxymethylglutaryl CoA  (cytosol)

13. 3-ketoacyl-CoA thiolase (KAT3), EC 2.3.1.9
   3-Oxooctanoyl-CoA + CoA => Acetyl-CoA + Hexanoyl-CoA (n-C6:0CoA)  (cytosol)
   Genes: WP_010987244.1 or WP_010987600.1

14. 3-ketoacyl-CoA thiolase (KAT4), EC 2.3.1.9
   3-Oxodecanoyl-CoA + CoA => Acetyl-CoA + Octanoyl-CoA (n-C8:0CoA)  (cytosol)
   Genes: WP_010987244.1 or WP_010987600.1

15. 3-ketoacyl-CoA thiolase (KAT5), EC 2.3.1.9
   3-Oxododecanoyl-CoA + CoA => Acetyl-CoA + Decanoyl-CoA (n-C10:0CoA)  (cytosol)
   Genes: WP_010987244.1 or WP_010987600.1

16. 3-ketoacyl-CoA thiolase (KAT6), EC 2.3.1.9
   3-Oxotetradecanoyl-CoA + CoA => Acetyl-CoA + Dodecanoyl-CoA (n-C12:0CoA)  (cytosol)
   Genes: WP_010987244.1 or WP_010987600.1

17. 3-ketoacyl-CoA thiolase (KAT7), EC 2.3.1.9
   3-Oxohexadecanoyl-CoA + CoA => Acetyl-CoA + Tetradecanoyl-CoA (n-C14:0CoA)  (cytosol)
   Genes: WP_010987244.1 or WP_010987600.1

18. NADH oxidase (NOX), EC 1.6.3.3
   H+ + NADH + O2 => Hydrogen peroxide + NAD+  (cytosol)
   Genes: WP_010983171.1 and WP_037647608.1

19. OP4ENH3, EC 4.2.1.80
   H2O + 2-Oxopent-4-enoate => 4-Hydroxy-2-oxopentanoate  (cytosol)

20. Phosphoglycerate kinase (PGK_1)
   3-Phospho-D-glyceroyl phosphate + ADP <=> 3-Phospho-D-glycerate + ATP  (cytosol)
   Genes: WP_010987698.1

21. Phosphoglycerate mutase (PGM_1), EC 5.4.2.12
   3-Phospho-D-glycerate <=> D-Glycerate 2-phosphate  (cytosol)
   Genes: WP_010983895.1

22. PPGKr, EC 3.1.3.9
   D-Glucose 6-phosphate + H2O => D-Glucose + Phosphate  (cytosol)
   Genes: WP_010984639.1